Pathway: Protein export - Pseudocercospora fijiensis
KEGG pathway pfj03060
Organism: Pseudocercospora fijiensis (Eukaryotes > Fungi > Ascomycetes > Dothideomycetes)
Genes are placed on KEGG's reference pathway by orthology. The organism may not use every step.
Class: Genetic Information Processing > Folding, sorting and degradation

## Genes
  MYCFIDRAFT_154619: hypothetical protein [K03217]
  MYCFIDRAFT_71818: hypothetical protein [K03106; EC 3.6.5.4]
  MYCFIDRAFT_126231: hypothetical protein [K10956]
  MYCFIDRAFT_45275: hypothetical protein [K07342]
  MYCFIDRAFT_150515: hypothetical protein [K12275]
  MYCFIDRAFT_53431: hypothetical protein [K09540]
  MYCFIDRAFT_70402: hypothetical protein [K09490; EC 5.6.1.10]
  MYCFIDRAFT_57063: hypothetical protein [K03104]
  MYCFIDRAFT_152438: hypothetical protein [K03108]
  MYCFIDRAFT_161646: hypothetical protein [K03107]
  MYCFIDRAFT_101426: hypothetical protein [K03105]
  MYCFIDRAFT_76824: hypothetical protein [K13431]
  MYCFIDRAFT_34089: hypothetical protein [K12272]
  MYCFIDRAFT_51538: hypothetical protein [K01551; EC 7.3.2.7, 7.3.-.-]
  MYCFIDRAFT_197421: hypothetical protein [K23387]
  MYCFIDRAFT_139148: hypothetical protein [K23388]
  MYCFIDRAFT_55264: hypothetical protein [K16365]
  MYCFIDRAFT_134708: hypothetical protein [K22384]
  MYCFIDRAFT_181585: hypothetical protein [K22386]
  MYCFIDRAFT_195743: hypothetical protein [K27164]
  MYCFIDRAFT_154346: hypothetical protein [K27165]
  MYCFIDRAFT_82374: hypothetical protein [K12946; EC 3.4.-.-]
  MYCFIDRAFT_52704: hypothetical protein [K12948; EC 3.4.-.-]
  MYCFIDRAFT_124842: hypothetical protein [K13280; EC 3.4.21.89]
  MYCFIDRAFT_54228: hypothetical protein [K13280; EC 3.4.21.89]
  MYCFIDRAFT_122729: hypothetical protein [K09647; EC 3.4.21.-]
  MYCFIDRAFT_161314: hypothetical protein [K09648; EC 3.4.21.-]
